Organism: Zea mays
Source: MapMan bin assignment (PLAZA 5.0)

Photosystem II (142):
LOC103640889 Zm00001eb061720 LOC100191560 LOC100285398 LOC100274109 LOC100284177 LOC100273445 LOC100216851 LOC100194006 LOC100285487 LOC100283751 LOC123689091 LOC103644215 LOC100284876 Zm00001eb141830 LOC100284154 Zm00001eb255930 LOC100193146 LOC100278609 LOC100192628 LOC100192036 LOC100285301 LOC103629543 LOC100283835 LOC100217070
LOC100147735 Zm00001eb185800 LOC100278360 LOC107648855 Zm00001eb141750 LOC103643653 LOC100275611 LOC542126 LOC103641704 LOC100282910 LOC100281199 LOC100275488 LOC103639289 LOC541918 LOC100283753 LOC100276366 LOC100280294 LOC542478 LOC103643842 Zm00001eb299760 Zm00001eb372120 Zm00001eb435330 Zm00001eb090340 LOC100275682 LOC100281235
LOC103630668 LOC100282081 LOC103652255 LOC118471883 LOC100272890 LOC542530 LOC100273241 LOC100191684 LOC100284385 Zm00001eb141760 LOC100282043 LOC100281879 Zm00001eb301270 LOC100191656 LOC103651883 LOC100281366 LOC100381586 Zm00001eb061700 LOC100216729 LOC100284595 Zm00001eb435800 LOC100273400 LOC100283816 LOC100286116 Zm00001eb272100
LOC109943421 Zm00001eb100830 LOC100286365 LOC103646448 LOC100285817 LOC103645695 LOC100273752 LOC100147734 LOC100282478 LOC100273575 LOC100276013 Zm00001eb061690 LOC100501584 LOC100275894 Zm00001eb435610 psbA Zm00001eb321700 LOC100276652 LOC100281930 Zm00001eb436880 LOC542716 LOC100383955 LOC103634849 LOC100193314 LOC100285503
LOC100274085 LOC100272895 LOC103647735 LOC100276623 LOC100191267 LOC118473617 LOC100283155 Zm00001eb395950 LOC100285356 LOC100501691 LOC100191375 LOC100274453 LOC103627771 LOC100281349 LOC732790 LOC100382672 LOC109943812 LOC100285076 LOC542321 LOC103654948 Zm00001eb437300 LOC542320 LOC100193951 Zm00001eb437760 LOC103636627
LOC100285714 LOC100281683 LOC100281646 LOC100280994 LOC542279 LOC100278883 LOC103631990 Zm00001eb438270 LOC103642107 Zm00001eb141790 LOC542254 LOC100278372 psbD_1 LOC103635949 LOC541822 Zm00001eb046530 LOC103651578

Cytochrome b6/f complex (21):
LOC100285864, LOC100273354, Zm00001eb214070, petA, Zm00001eb436740, Zm00001eb435170, LOC100277981, Zm00001eb039160, LOC100382482, LOC100275725, LOC100283789, LOC100194324, LOC100277443, Zm00001eb105240, LOC103636299, LOC109943949, LOC100278550, LOC100281020, Zm00001eb434900, LOC100273026, LOC103647117

Cytb6/f to PS-I electron carriers (2):
LOC100192779, LOC103629356

Photosystem I (27):
LOC100273037, LOC100273427, LOC100275005, LOC100279224, LOC100280179, LOC100280410, LOC100281679, LOC100281791, LOC100281795, LOC100282512, LOC100283085, LOC100283212, LOC100283327, LOC100283848, LOC100284001, LOC100284847, LOC100285458, LOC100286020, LOC100383080, LOC103625835, LOC103640891, LOC103646865, LOC541685, LOC541791, psaB,
Zm00001eb138650, Zm00001eb343540

Linear electron flow (19):
LOC100191704, LOC100192599, LOC100281148, LOC100281226, LOC100281300, LOC100282643, LOC100283643, LOC100284745, LOC100382495, LOC103625981, LOC103650613, LOC103653165, LOC541619, LOC541626, LOC542276, LOC542558, Zm00001eb182180, Zm00001eb260150, Zm00001eb390880

Cyclic electron flow (5):
- LOC100273908 (PGR5-like protein 1B chloroplastic)
- LOC100285080 (uncharacterized LOC100285080)
- LOC103632242 (PGR5-like protein 1B, chloroplastic)
- LOC103653244 (protein PROTON GRADIENT REGULATION 5, chloroplastic)
- Zm00001eb065010

Chlororespiration (46):
LOC100216780, LOC100217145, LOC100273120, LOC100273459, LOC100273671, LOC100274094, LOC100274305, LOC100275158, LOC100275650, LOC100275810, LOC100275885, LOC100276340, LOC100276619, LOC100277223, LOC100277231, LOC100277720, LOC100277891, LOC100278234, LOC100278292, LOC100280498, LOC100281701, LOC100282476, LOC100282887, LOC100284413, LOC100284607,
LOC103627333, LOC103629299, LOC103629384, LOC103630297, LOC103633537, LOC103634474, LOC103636267, LOC103640914, LOC103644004, LOC103646199, LOC103651360, LOC103653300, LOC542185, ndhK, ndhL_0, Zm00001eb039090, Zm00001eb039120, Zm00001eb105200, Zm00001eb145680, Zm00001eb427570, Zm00001eb435410

ATP synthase complex (10):
- atpA (ATP synthase CF1 alpha subunit)
- atpE (ATP synthase CF1 epsilon subunit)
- atpI (ATP synthase CF0 A subunit)
- LOC100194108 (uncharacterized LOC100194108)
- LOC100276396 (uncharacterized LOC100276396)
- LOC100282566 (uncharacterized LOC100282566)
- LOC100284505 (ATP synthase chloroplast subunit2)
- LOC100384340 (uncharacterized LOC100384340)
- LOC100501372 (uncharacterized LOC100501372)
- Zm00001eb039180

MapMan bin: Photosynthesis > photophosphorylation
Identifier: 1.1
Parent bin: Photosynthesis
Child terms with annotated genes: Photosynthesis > photophosphorylation > photosystem II (142); Photosynthesis > photophosphorylation > cytochrome b6/f complex (21); Photosynthesis > photophosphorylation > Cytb6/f to PS-I electron carriers (2); Photosynthesis > photophosphorylation > photosystem I (27); Photosynthesis > photophosphorylation > linear electron flow (19); Photosynthesis > photophosphorylation > cyclic electron flow (5); Photosynthesis > photophosphorylation > chlororespiration (46); Photosynthesis > photophosphorylation > ATP synthase complex (10)
